EMBL GEMs Gordonia westfalica DSM 44215: Transport, extracellular
Organism: Gordonia westfalica DSM 44215
32 reactions and 22 genes.
The model file names no subsystems; reactions are grouped by the subsystem or pathway that their identifiers have in BiGG, VMH, KEGG or MetaCyc, so a group may be only a fragment of its pathway.

- Acetaldehyde [extracellular space] <-> Acetaldehyde [cytosol]. Acetaldehyde reversible transport, spontaneous (no gene).
- N-Acetylneuraminate [extracellular space] + H+ [extracellular space] -> N-Acetylneuraminate [cytosol] + H+ [cytosol]. N-acetylneuraminate proton symport, encoded by WP_074853839.1.
- L-Alanine [extracellular space] + H+ [extracellular space] <-> L-Alanine [cytosol] + H+ [cytosol]. L alanine reversible transport via proton symport, encoded by WP_074850647.1.
- L-Arginine [extracellular space] + H+ [extracellular space] -> L-Arginine [cytosol] + H+ [cytosol]. L arganine reversible transport via proton symport, encoded by WP_074854187.1.
- L-Arginine [extracellular space] <-> L-Arginine [cytosol]. ARGtiDF, encoded by WP_074851221.1.
- Butyrate (n-C4:0) [extracellular space] + H+ [extracellular space] <-> Butyrate (n-C4:0) [cytosol] + H+ [cytosol]. Butyrate transport via proton symport, reversible, no gene assigned.
- Choline [extracellular space] + H+ [extracellular space] <-> Choline [cytosol] + H+ [cytosol]. Choline transport via proton symport, encoded by WP_074851414.1.
- CO2 [extracellular space] <-> CO2 [cytosol]. CO2 transporter via diffusion, spontaneous (no gene).
- Deoxyadenosine [extracellular space] + H+ [extracellular space] -> Deoxyadenosine [cytosol] + H+ [cytosol]. Deoxyadenosine transport in via proton symport, encoded by WP_074853234.1.
- ATP [cytosol] + H2O [cytosol] + Deoxyribose [extracellular space] -> ADP [cytosol] + H+ [cytosol] + Phosphate [cytosol] + Deoxyribose [cytosol]. Deoxyribose transport via ABC system, no gene assigned.
- Glycine [extracellular space] + H+ [extracellular space] <-> Glycine [cytosol] + H+ [cytosol]. Glycine reversible transport via proton symport, encoded by WP_074853609.1.
- Guanosine [extracellular space] + H+ [extracellular space] -> Guanosine [cytosol] + H+ [cytosol]. Guanosine transport in via proton symport, encoded by WP_074853234.1.
- Guanine [extracellular space] + H+ [extracellular space] -> Guanine [cytosol] + H+ [cytosol]. Guanine reversible transport via proton symport, encoded by WP_074850888.1.
- H2O [extracellular space] <-> H2O [cytosol]. H2O transport via diffusion, encoded by WP_074849872.1 (can also be spontaneous).
- Hydrogen sulfide [extracellular space] <-> Hydrogen sulfide [cytosol]. H2St, spontaneous (no gene).
- H+ [extracellular space] + Hypoxanthine [extracellular space] -> H+ [cytosol] + Hypoxanthine [cytosol]. Hypoxanthine reversible transport via proton symport, encoded by WP_074850888.1.
- H+ [extracellular space] + Potassium [extracellular space] -> H+ [cytosol] + Potassium [cytosol]. Potassium reversible transport  via proton symport, encoded by WP_005195327.1 or WP_074854258.1.
- H+ [extracellular space] + L-Lactate [extracellular space] <-> H+ [cytosol] + L-Lactate [cytosol]. L lactate reversible transport via proton symport, encoded by WP_084811956.1.
- L-Lysine [extracellular space] <-> L-Lysine [cytosol]. LYStiDF, encoded by WP_074851221.1.
- Sodium [cytosol] + H+ [extracellular space] -> H+ [cytosol] + Sodium [extracellular space]. Sodium proton antiporter  HNA is 11, encoded by WP_074848824.1 or WP_074851861.1 or WP_074851862.1 or WP_074851863.1 or WP_074851866.1 or WP_074853884.1.
- Ammonium [extracellular space] <-> Ammonium [cytosol]. Ammonia reversible transport, encoded by WP_074849253.1 (can also be spontaneous).
- Nitric oxide [extracellular space] <-> Nitric oxide [cytosol]. NO transport (diffusion), no gene assigned.
- O2 [extracellular space] <-> O2 [cytosol]. O2 transport  diffusion, spontaneous (no gene).
- H+ [extracellular space] + (R)-Pantothenate [extracellular space] <-> H+ [cytosol] + (R)-Pantothenate [cytosol]. Pantothenate reversible transport via proton symport, encoded by WP_074851802.1.
- H+ [extracellular space] + L-Proline [extracellular space] <-> H+ [cytosol] + L-Proline [cytosol]. L proline reversible transport via proton symport, encoded by WP_074853609.1 or WP_074853839.1.
- Pyridoxine [extracellular space] <-> Pyridoxine [cytosol]. Pyridoxine transport via diffusion, no gene assigned.
- H+ [extracellular space] + Pyruvate [extracellular space] <-> H+ [cytosol] + Pyruvate [cytosol]. Pyruvate transport in via proton symport, encoded by WP_084811956.1.
- Spermidine [cytosol] + H+ [extracellular space] -> H+ [cytosol] + Spermidine [extracellular space]. Spermidine transport out via proton antiport, encoded by WP_074850592.1.
- H+ [extracellular space] + Succinate [extracellular space] <-> H+ [cytosol] + Succinate [cytosol]. Succinate transport via proton symport, encoded by WP_074849291.1.
- H+ [extracellular space] + Xanthosine [extracellular space] <-> H+ [cytosol] + Xanthosine [cytosol]. Xanthosine transport in via proton symport, encoded by WP_074853234.1.
- Ornithine [extracellular space] <-> Ornithine [cytosol]. Ornithine transport via diffusion, encoded by WP_074851221.1.
- Ornithine [cytosol] + Putrescine [extracellular space] <-> Putrescine [cytosol] + Ornithine [extracellular space]. Putrescine/ornithine antiporter, no gene assigned.

Genes: WP_074853839.1, WP_074850647.1, WP_074854187.1, WP_074851221.1, WP_074851414.1, WP_074853234.1, WP_074853609.1, WP_074850888.1, WP_074849872.1, WP_005195327.1, WP_074854258.1, WP_084811956.1, WP_074848824.1, WP_074851861.1, WP_074851862.1, WP_074851863.1, WP_074851866.1, WP_074853884.1, WP_074849253.1, WP_074851802.1, WP_074850592.1, WP_074849291.1